Organism: Suttonella indologenes. Proteins placed by automatic annotation (unreviewed entries).

Member: glucose-1-phosphate adenylyltransferase (EC 2.7.7.27). Genes: glgC (NCTC10717_01352, A0A380MZZ0)
  alpha-D-glucose 1-phosphate + ATP + H(+) = ADP-alpha-D-glucose + diphosphate [RHEA:12120]
Member: starch synthase (EC 2.4.1.21). Genes: glgA (NCTC10717_01351, A0A380MWU5)
  [(1->4)-alpha-D-glucosyl](n) + ADP-alpha-D-glucose = [(1->4)-alpha-D-glucosyl](n+1) + ADP + H(+) [RHEA:18189]
Other members. Genes: glgB_2 (NCTC10717_01354, A0A380MZE0)

Pathway: glycogen biosynthesis (glycan biosynthesis) in Suttonella indologenes.
